Arginine and proline metabolism in Auraticoccus monumenti MON 2 2
Subsystem of EMBL GEMs Auraticoccus monumenti MON 2 2, a genome-scale metabolic model of Auraticoccus monumenti MON 2 2. It holds 29 reactions and 25 genes.
The model file names no subsystems; reactions are grouped by the subsystem or pathway that their identifiers have in BiGG, VMH, KEGG or MetaCyc, so a group may be only a fragment of its pathway.

- 4-Aminobutanoate + 2-Oxoglutarate → L-Glutamate + Succinic semialdehyde in the cytosol. 4-aminobutyrate transaminase (EC 2.6.1.19), encoded by WP_090596996.1.
- Acetyl-CoA + L-Glutamate → N-Acetyl-L-glutamate + CoA + H+ in the cytosol. N-acetylglutamate synthase (EC 2.3.1.1), encoded by WP_090595171.1.
- N-Acetyl-L-glutamate + ATP → N-Acetyl-L-glutamyl 5-phosphate + ADP in the cytosol. Acetylglutamate kinase (EC 2.7.2.8), encoded by WP_090595169.1.
- N-Acetyl-L-glutamate 5-semialdehyde + NADP+ + Phosphate ⇌ N-Acetyl-L-glutamyl 5-phosphate + H+ + NADPH in the cytosol. N-acetyl-g-glutamyl-phosphate reductase (EC 1.2.1.38), encoded by WP_090595172.1.
- N2-Acetyl-L-ornithine + 2-Oxoglutarate ⇌ N-Acetyl-L-glutamate 5-semialdehyde + L-Glutamate in the cytosol. Acetylornithine transaminase (EC 2.6.1.11), encoded by WP_090596990.1 or WP_090596996.1.
- N-Acetyl-L-glutamate 5-semialdehyde + H2O → Acetate + L-Glutamate 5-semialdehyde in the cytosol. N-acetylornithine deacetylase, encoded by WP_090596036.1 or WP_090596295.1.
- L-Glutamate 5-semialdehyde → 1-Pyrroline-5-carboxylate + H+ + H2O in the cytosol. L-glutamate 5-semialdehyde dehydratase (spontaneous), spontaneous (no gene).
- 1-Pyrroline-5-carboxylate + 2 H2O + NAD+ → L-Glutamate + H+ + NADH in the cytosol. 1-pyrroline-5-carboxylate dehydrogenase (EC 1.5.1.12), encoded by WP_090594143.1 or WP_090595202.1.
- ATP + L-Glutamate → ADP + L-Glutamate 5-phosphate in the cytosol. Glutamate 5-kinase (EC 2.7.2.11), encoded by WP_090595926.1.
- L-Glutamate 5-phosphate + H+ + NADPH → L-Glutamate 5-semialdehyde + NADP+ + Phosphate in the cytosol. Glutamate-5-semialdehyde dehydrogenase (EC 1.2.1.41), encoded by WP_090595909.1.
- L-Glutamate 5-phosphate + H+ + NADH → L-Glutamate 5-semialdehyde + NAD+ + Phosphate in the cytosol. Glutamate 5 semialdehyde dehydrogenase (EC 1.2.1.41), encoded by WP_090595909.1.
- 1-Pyrroline-5-carboxylate + 2 H+ + NADPH → NADP+ + L-Proline in the cytosol. Pyrroline-5-carboxylate reductase (EC 1.5.1.2), encoded by WP_090596128.1.
- FAD + L-Proline → 1-Pyrroline-5-carboxylate + FADH2 + H+ in the cytosol. Proline dehydrogenase (EC 1.5.99.8), encoded by WP_090589563.1 or WP_090595202.1.
- 1-Pyrroline-5-carboxylate + 2 H+ + NADH → NAD+ + L-Proline in the cytosol. Pyrroline-5-carboxylate reductase(nadh) (EC 1.5.99.8), encoded by WP_090596128.1.
- H+ + NADH + Succinic semialdehyde ⇌ Gamma-hydroxybutyrate + NAD+ in the cytosol. Gamma-hydroxybutyrate dehydrogenase (NADH) (EC 1.1.1.61), encoded by WP_090591417.1.
- H2O + NAD+ + Succinic semialdehyde → 2 H+ + NADH + Succinate in the cytosol. Succinate-semialdehyde dehydrogenase (NAD) (EC 1.2.1.24), encoded by WP_090590056.1 or WP_090591417.1.
- H2O + NADP+ + Succinic semialdehyde → 2 H+ + NADPH + Succinate in the cytosol. Succinate-semialdehyde dehydrogenase (NADP) (EC 1.2.1.79), encoded by WP_090590056.1 or WP_090594221.1.
- N2-Acetyl-L-ornithine + H2O → Acetate + Ornithine in the cytosol. Acetylornithine deacetylase (EC 3.5.1.16), encoded by WP_090596036.1 or WP_090596295.1.
- Carbamoyl phosphate + Ornithine ⇌ L-Citrulline + H+ + Phosphate in the cytosol. Ornithine carbamoyltransferase (EC 2.1.3.3), encoded by WP_090595168.1.
- L-Aspartate + ATP + L-Citrulline → AMP + N(omega)-(L-Arginino)succinate + H+ + Diphosphate in the cytosol. Argininosuccinate synthase (EC 6.3.4.5), encoded by WP_090592736.1.
- N(omega)-(L-Arginino)succinate ⇌ L-Arginine + Fumarate in the cytosol. Argininosuccinate lyase (EC 4.3.2.1), encoded by WP_090592736.1 or WP_090595165.1.
- L-Arginine + H+ → Agmatine + CO2 in the cytosol. Arginine decarboxylase (EC 4.1.1.19), encoded by WP_090596147.1.
- Ornithine → Ammonium + L-Proline in the cytosol. Ornithine cyclodeaminase (EC 4.3.1.12), encoded by WP_090590337.1.
- S-Adenosyl-L-methionine + H+ → S-Adenosylmethioninamine + CO2 in the cytosol. Adenosylmethionine decarboxylase (EC 4.1.1.50), encoded by WP_090593680.1.
- S-Adenosylmethioninamine + Putrescine → 5-Methylthioadenosine + H+ + Spermidine in the cytosol. Spermidine synthase (EC 2.5.1.16), encoded by WP_090593671.1.
- 5-Methylthioadenosine + H2O → 5-Methylthio-D-ribose + Adenine in the cytosol. Methylthioadenosine nucleosidase (EC 3.2.2.9), no gene assigned.
- H2O + L-Prolinylglycine → Glycine + L-Proline in the cytosol. Aminopeptidase (pro-gly), encoded by WP_090597096.1.
- 2 ATP + L-Glutamine + H2O + Bicarbonate → 2 ADP + Carbamoyl phosphate + L-Glutamate + 2 H+ + Phosphate in the cytosol. Carbamoyl-phosphate synthase (glutamine-hydrolysing) (EC 6.3.5.5), encoded by WP_090594545.1.
- 2-Oxoglutarate + Putrescine → 4-Aminobutanal + L-Glutamate in the cytosol. Putrescine Transaminase (EC 2.6.1.82), encoded by WP_090596996.1.

Genes: WP_090596996.1, WP_090595169.1, WP_090595171.1, WP_090596036.1, WP_090596295.1, WP_090596990.1, WP_090593680.1, WP_090595172.1, WP_090597096.1, WP_090596147.1, WP_090592736.1, WP_090595165.1, WP_090594545.1, WP_090595909.1, WP_090591417.1, WP_090595926.1, WP_090595168.1, WP_090590337.1, WP_090594143.1, WP_090595202.1, WP_090596128.1, WP_090589563.1, WP_090593671.1, WP_090590056.1, WP_090594221.1